FBXL14: predicted functional interactions
Reactome functional interaction network. Organism: Homo sapiens.

FBXL14 has a predicted functional interaction (classifier score) with RNF123 (0.89), UBE3C (0.90).